Clusters of the STRING functional association network
Organism: Fusobacterium varium ATCC 27725
Each line gives the genes, then the name.

EES62398.1, EES62399.1, EES62401.1, EES62402.1, EES62403.1, pepF, EES64435.1, opuAB, proV, EES64442.1 -> Mixed, incl. Glycine betaine transport, and LytTr DNA-binding domain
EES62398.1, EES62399.1, EES62401.1, EES62402.1, EES62403.1 -> Mixed, incl. LytTr DNA-binding domain, and Glycine betaine transport
pepF, EES64435.1, opuAB, proV, EES64442.1 -> Mixed, incl. Glycine betaine transport, and Bacterial regulatory proteins, gntR family
hutH, hutU, hutI, hutG, hutG-2, EES63632.1 -> Histidine metabolism
EES63633.1, EES63636.1, EES63637.2, EES63943.1, EES63944.1 -> Mixed, incl. GroES-like superfamily, and tRNA wobble base 5-methoxycarbonylmethyl-2-thiouridinylation
EES63374.1, EES63375.1, bdhA-2, EES63377.1, hup-9 -> Mixed, incl. FAD dependent protein, and Butanol dehydrogenase-like
EES62939.1, EES63010.2, EES63011.1, EES64796.1, EES64376.1, EES64378.1, EES65187.1, EES65188.1, Hdc, EES65190.1, adiA, EES63887.1, EES63888.1, EES63889.1, SpeA, EES63891.1, EES63892.1, EES63894.1, ydaH-7, EES63896.1, ydaH-8, EES63898.1, ydaH-9, EES63900.2, EES63901.1 -> Mixed, incl. Dipeptide transport, and Carboxy-lyase activity
EES63887.1, EES63888.1, EES63889.1, EES63891.1, EES63892.1, EES63894.1, ydaH-7, EES63896.1, ydaH-8, EES63898.1, ydaH-9, EES63900.2, EES63901.1 -> Mixed, incl. Dipeptide transport, and DJ-1/PfpI
ydaH-7, EES63896.1, ydaH-8, EES63898.1, ydaH-9, EES63900.2, EES63901.1 -> Mixed, incl. Dipeptide transport, and Imidazolonepropionase activity
EES63887.1, EES63888.1, EES63889.1, EES63891.1, EES63892.1, EES63894.1 -> Mixed, incl. DJ-1/PfpI, and LSM domain superfamily
EES62939.1, EES63010.2, EES63011.1, EES64796.1, EES64376.1, EES64378.1, EES65187.1, EES65188.1, Hdc, EES65190.1, adiA, SpeA -> Mixed, incl. Orn/Lys/Arg decarboxylase, C-terminal, and Zymogen
EES62939.1, EES64376.1, EES64378.1, adiA, SpeA -> Orn/Lys/Arg decarboxylase, C-terminal, and Helix-turn-helix domain
asrA, asrB, asrC, EES63060.1, EES63473.1, EES63474.1, EES63475.1, EES63476.1, AsrB, EES63478.1, EES63479.1, EES63480.1, EES63481.1, EES63482.1, EES63483.1, EES64249.1, EES64250.1, EES64251.1, EES64252.1, EES64253.1, trmU-2, EES64255.2, hcp, EES63964.1, EES63854.1, EGR54175.1 -> Mixed, incl. 4Fe-4S ferredoxin, iron-sulphur binding, conserved site, and Lactate oxidation
asrA, asrB, asrC, EES63473.1, EES63474.1, EES63475.1, EES63476.1, AsrB, EES63478.1, EES63479.1, EES63480.1, EES63481.1, EES63482.1, EES63483.1, hcp, EES63964.1 -> Mixed, incl. Alpha-helical ferredoxin, and Lactate oxidation
EES63473.1, EES63474.1, EES63475.1, AsrB, EES63478.1, EES63479.1, EES63480.1, EES63481.1, EES63482.1, EES63483.1 -> Alpha-helical ferredoxin, and Methane metabolism
EES63479.1, EES63480.1, EES63481.1, EES63482.1, EES63483.1 -> Alpha-helical ferredoxin, and Lactate oxidation
EES64249.1, EES64251.1, EES64252.1, EES64253.1, trmU-2, EES64255.2, EGR54175.1 -> Mixed, incl. Asparagine synthase, and LysE type translocator
alaS, hslU, EES62788.1, EES62866.1, hslV, EES62894.1, EES62971.1, EES63047.1, EES63180.1, EES63408.2, EES63415.1, EES63509.1, EES64618.1, gpmI, EES64917.1, glpK, clpB, hflB, hdhA, EES64427.1, htpG, groL, groS, clpP, clpX, lon, EES63886.1, hrcA, grpE, dnaK, dnaJ, EES65293.1, EGR54239.1 -> Mixed, incl. Protein folding, and Protein catabolic process
EES62381.1, EES62382.1, EES62383.2, EES62384.1, EES62385.1, EES62571.1, EES62572.1, EES62573.2, mscL, EES63147.1, kdpC, kdpB, kdpA, EES64703.1, EES64412.1, KtrA, KtrB, pepT, EES64473.1, EES64474.1, EES64475.1, ydaH-5, EES64477.1, EES64478.1, EES64479.1, EES64480.1, EES64481.2, EES64482.1, EES64483.1, EES65034.1, EES65232.1, EES65233.1, EES65234.1 -> Mixed, incl. Potassium ion transport, and Chromate transport
EES62571.1, EES62572.1, EES62573.2, mscL, EES63147.1, kdpC, kdpB, kdpA, EES64703.1, KtrA, KtrB, pepT, EES64473.1, EES64474.1, EES64475.1, ydaH-5, EES64477.1, EES64478.1, EES64479.1, EES64480.1, EES65034.1 -> Mixed, incl. Potassium ion transmembrane transport, and Tripeptidase activity
EES62571.1, EES62572.1, EES62573.2, mscL, EES63147.1, kdpC, kdpB, kdpA, EES64703.1, KtrA, KtrB, EES65034.1 -> Mixed, incl. Potassium ion transmembrane transport, and TrkA-N domain
EES62571.1, EES62572.1, EES62573.2, KtrA, KtrB -> TrkA-N domain, and Cation transporter
hslU, hslV, EES63408.2, EES63415.1, clpB, groL, groS, clpP, clpX, lon, hrcA, grpE, dnaK, dnaJ -> Chaperone, and Proteolysis involved in protein catabolic process
EES64475.1, EES64477.1, EES64478.1, EES64479.1, EES64480.1 -> Mixed, incl. Tripeptidase activity, and Xaa-Arg dipeptidase
EES63408.2, EES63415.1, clpB, hrcA, grpE, dnaK, dnaJ -> Stress response, and DnaJ domain
EES62381.1, EES62382.1, EES62383.2, EES62384.1, EES62385.1, EES64412.1, EES64481.2, EES64482.1, EES64483.1, EES65232.1, EES65233.1, EES65234.1 -> Mixed, incl. Chromate transport, and LysR, substrate-binding
EES64412.1, EES64481.2, EES64482.1, EES64483.1, EES65232.1, EES65233.1, EES65234.1 -> Chromate transport, and LysR, substrate-binding
EES62381.1, EES62382.1, EES62383.2, EES62384.1, EES62385.1 -> Mixed, incl. Cation/H+ exchanger, and Regulation of secretion
EES62447.1, uppP, EES62451.1, EES62452.2, malY -> Mixed, incl. Undecaprenyl-diphosphatase activity, and Cell surface
EES62323.1, EES62324.1, EES62325.2, EES62404.1, EES62405.1, EES62406.1, EES62407.1, EES62408.1, EES62409.1, EES62544.1, EES62548.1, EES62549.1, EES62957.1, EES62958.1, EES62985.1, EES62986.1, EES62988.2, hup-2, hup-3, EES63050.1, EES63211.2, cas6, EES63307.1, EES63308.1, cas5h, cas3, cas4, cas1, cas2, EES63323.1, EES63338.1, EES63373.1, hup-13, EES64560.1, EES64561.1, EES64562.1, EES64759.1, EES64848.1, EES64909.1, EES64910.1, EES64919.1, EES64945.1, pepA, EES64347.1, ydaH-4, EES64431.1, EES64432.1, EES64433.1, EES65192.2, EES65193.1, pepD, EES65195.1, EES65196.1, EES63785.1, hup-16, EES63961.2, catB, ogt -> Mixed, incl. Response to virus, and GNAT domain
EES62323.1, EES62324.1, EES62325.2, EES62404.1, EES62405.1, EES62406.1, EES62407.1, EES62408.1, EES62409.1, EES62544.1, EES62548.1, EES62549.1, EES62957.1, EES62958.1, EES63050.1, EES63211.2, EES63373.1, EES64560.1, EES64561.1, EES64562.1, EES64759.1, EES64919.1, EES64945.1, pepA, EES64347.1, ydaH-4, EES64431.1, EES64432.1, EES64433.1, EES65192.2, EES65193.1, pepD, EES65195.1, EES65196.1, EES63785.1, catB, ogt -> Mixed, incl. GNAT domain, and Metalloexopeptidase activity
EES62323.1, EES62324.1, EES62325.2, EES62404.1, EES62405.1, EES62406.1, EES62407.1, EES62408.1, EES62409.1, EES62544.1, EES62548.1, EES62549.1, EES62957.1, EES62958.1, EES63050.1, EES63211.2, EES63373.1, EES64560.1, EES64561.1, EES64562.1, EES64759.1, EES64919.1, EES64945.1, EES65192.2, EES65193.1, pepD, EES65195.1, EES65196.1, catB, ogt -> Mixed, incl. GNAT domain, and Acyltransferase
EES62324.1, EES62325.2, EES62404.1, EES62405.1, EES62406.1, EES62407.1, EES62408.1, EES62409.1, EES62544.1, EES63211.2, EES63373.1, EES64560.1, EES64561.1, EES64562.1, EES64759.1, EES64919.1, EES65192.2, EES65193.1, pepD, EES65195.1, EES65196.1, catB, ogt -> Mixed, incl. GNAT domain, and Methyltransferase domain
EES62324.1, EES62325.2, EES62404.1, EES62405.1, EES62406.1, EES62407.1, EES62408.1, EES62409.1, EES62544.1, EES63211.2, EES64560.1, EES64561.1, EES64562.1, EES64759.1, EES64919.1, catB -> Mixed, incl. GNAT domain, and Methyltransferase domain
EES62324.1, EES62325.2, EES62404.1, EES62544.1, EES63211.2, EES64560.1, EES64561.1, EES64562.1, EES64759.1, EES64919.1, catB -> Mostly uncharacterized, incl. Methyltransferase domain, and AraC-like ligand binding domain
EES62404.1, EES63211.2, EES64560.1, EES64561.1, EES64562.1 -> Mixed, incl. AraC-like ligand binding domain, and Vicinal oxygen chelate (VOC) domain
EES62405.1, EES62406.1, EES62407.1, EES62408.1, EES62409.1 -> Mixed, incl. Uncharacterized transporter YisQ, and Acetyltransferase (GNAT) domain
EES63373.1, EES65192.2, pepD, EES65195.1, EES65196.1 -> Mixed, incl. O-acyltransferase activity, and Metallodipeptidase activity
EES62323.1, EES62548.1, EES62549.1, EES62957.1, EES62958.1, EES63050.1, EES64945.1 -> Mixed, incl. Peptidase family S66, and Isochorismatase-like
pepA, EES64347.1, ydaH-4, EES64431.1, EES64432.1, EES64433.1, EES63785.1 -> Mixed, incl. ACT domain , and Putative cyclase
